Pathway: Ribosome - Pseudomonas viridinivis
KEGG pathway pvii03010
Organism: Pseudomonas viridinivis (Prokaryotes > Bacteria > other Gammaproteobacteria > Pseudomonas)
The steps and any description are KEGG's general ones. This genome's genes are matched to them by orthology.
Only part of this genome's gene assignments is listed here.
Class: Genetic Information Processing > Translation

## Genes
rplK (AABC73_25830): large subunit ribosomal protein L11 [K02867]
rplN (AABC73_25725): large subunit ribosomal protein L14 [K02874]
rplP (AABC73_25740): large subunit ribosomal protein L16 [K02878]
rplR (AABC73_25695): large subunit ribosomal protein L18 [K02881]
rplW (AABC73_25765): large subunit ribosomal protein L23 [K02892]
rplX (AABC73_25720): large subunit ribosomal protein L24 [K02895]
AABC73_04985: 50S ribosomal protein L25/general stress protein Ctc [K02897]
rpmB (AABC73_00285): large subunit ribosomal protein L28 [K02902]
rplC (AABC73_25775): large subunit ribosomal protein L3 [K02906]
rpmG (AABC73_00280): large subunit ribosomal protein L33 [K02913]
rpmJ (AABC73_25670): large subunit ribosomal protein L36 [K02919]
rplI (AABC73_03205): large subunit ribosomal protein L9 [K02939]
rpsA (AABC73_21465): small subunit ribosomal protein S1 [K02945]
rpsL (AABC73_25800): small subunit ribosomal protein S12 [K02950]
rpsN (AABC73_25710): small subunit ribosomal protein S14 [K02954]
rpsS (AABC73_25755): small subunit ribosomal protein S19 [K02965]
rpsB (AABC73_07120): small subunit ribosomal protein S2 [K02967]
rpsF (AABC73_03190): small subunit ribosomal protein S6 [K02990]
rpsG (AABC73_25795): small subunit ribosomal protein S7 [K02992]
rpsH (AABC73_25705): small subunit ribosomal protein S8 [K02994]
rpsI (AABC73_23880): small subunit ribosomal protein S9 [K02996]
